Propanoate metabolism - Corynebacterium faecale
KEGG pathway cfac00640
Organism: Corynebacterium faecale (Prokaryotes > Bacteria > Actinomycetota > Corynebacterium)
Projected from a reference pathway through KEGG orthologs, so not all of it need apply to this organism.
Class: Metabolism > Carbohydrate metabolism

## Propanoyl-CoA metabolism, propanoyl-CoA => succinyl-CoA (module M00741, complete in this genome)
(1) Propanoyl-CoA => (S)-Methylmalonyl-CoA. ATP + Propanoyl-CoA + HCO3- <=> ADP + Orthophosphate + (S)-Methylmalonyl-CoA (R01859, EC 6.4.1.3). Catalysed by acetyl-CoA/propionyl-CoA/long-chain acyl-CoA carboxylase, biotin carboxylase, biotin carboxyl carrier protein: accC (CFAEC_03050); propionyl-CoA/long-chain acyl-CoA carboxylase carboxyl transferase subunit: accD1 (CFAEC_03090), accD2 (CFAEC_03095); acyl-CoA carboxylase epsilon subunit: CFAEC_03085.
(2) (S)-Methylmalonyl-CoA <=> (R)-Methylmalonyl-CoA. (R)-Methylmalonyl-CoA <=> (S)-Methylmalonyl-CoA (R02765, EC 5.1.99.1). Catalysed by methylmalonyl-CoA/ethylmalonyl-CoA epimerase: CFAEC_05845.
(3) (R)-Methylmalonyl-CoA <=> Succinyl-CoA (R00833, EC 5.4.99.2). Catalysed by methylmalonyl-CoA mutase: mutB (CFAEC_07350), mutA (CFAEC_07355).

## Further reactions
  Oxaloacetate + Propanoyl-CoA <=> 2-Methylcitrate. 2-Methylcitrate + CoA <=> Propanoyl-CoA + Oxaloacetate + H2O (R00931, EC 2.3.3.5). Catalysed by 2-methylcitrate synthase: prpC1 (CFAEC_03040).
  2-Methylcitrate => (Z)-But-2-ene-1,2,3-tricarboxylate. 2-Methylcitrate <=> (Z)-But-2-ene-1,2,3-tricarboxylate + H2O (R04424, EC 4.2.1.79). Catalysed by 2-methylcitrate dehydratase: prpD (CFAEC_03030).
  (Z)-But-2-ene-1,2,3-tricarboxylate <=> (2S,3R)-3-Hydroxybutane-1,2,3-tricarboxylate. (2S,3R)-3-Hydroxybutane-1,2,3-tricarboxylate <=> (Z)-But-2-ene-1,2,3-tricarboxylate + H2O (R04425, EC 4.2.1.99). Catalysed by aconitate hydratase A / 2-methylisocitrate dehydratase: acn (CFAEC_07405).
  (2S,3R)-3-Hydroxybutane-1,2,3-tricarboxylate <=> Succinate. (2S,3R)-3-Hydroxybutane-1,2,3-tricarboxylate <=> Pyruvate + Succinate (R00409, EC 4.1.3.30). Catalysed by isocitrate/methylisocitrate lyase: aceA (CFAEC_10250); methylisocitrate lyase: bcpA (CFAEC_03035).
  Propanoyl phosphate <=> Propanoyl-CoA. Propanoyl-CoA + Orthophosphate <=> Propanoyl phosphate + CoA (R00921, EC 2.3.1.8). Catalysed by phosphate acetyltransferase: pta (CFAEC_11980).
  Enzyme N6-(dihydrolipoyl)lysine => Enzyme N6-(lipoyl)lysine. Enzyme N6-(dihydrolipoyl)lysine + NAD+ <=> Enzyme N6-(lipoyl)lysine + NADH + H+ (R07618, EC 1.8.1.4). Catalysed by dihydrolipoyl dehydrogenase: lpd (CFAEC_01525).
  Propanoate <=> Propanoyl phosphate. ATP + Propanoate <=> ADP + Propanoyl phosphate (R01353, EC 2.7.2.1). Catalysed by acetate kinase: ackA (CFAEC_11975).
  Propenoyl-CoA => Propanoyl-CoA. Propanoyl-CoA + NADP+ <=> Propenoyl-CoA + NADPH + H+ (R00919, EC 1.3.1.-). Catalysed by acrylyl-CoA reductase (NADPH): acuI (CFAEC_11085).
  Acetyl-CoA => Malonyl-CoA. ATP + Acetyl-CoA + HCO3- <=> ADP + Orthophosphate + Malonyl-CoA (R00742, EC 6.4.1.2). Catalysed by acetyl-CoA/propionyl-CoA/long-chain acyl-CoA carboxylase, biotin carboxylase, biotin carboxyl carrier protein: accC.
  Malonyl-CoA <=> Acetyl-CoA. Malonyl-CoA + Pyruvate <=> Acetyl-CoA + Oxaloacetate (R00353, EC 2.1.3.1). Catalysed by methylmalonyl-CoA carboxyltransferase 5S subunit: CFAEC_03460; methylmalonyl-CoA carboxyltransferase 12S subunit: CFAEC_03465, CFAEC_03470; methylmalonyl-CoA carboxyltransferase 1.3S subunit: CFAEC_03475.
  (S)-Methylmalonyl-CoA <=> Propanoyl-CoA. (S)-Methylmalonyl-CoA + Pyruvate <=> Propanoyl-CoA + Oxaloacetate (R00930, EC 2.1.3.1). Catalysed by methylmalonyl-CoA carboxyltransferase 5S subunit: CFAEC_03460.
  Succinate <=> Succinyl-CoA. ATP + Succinate + CoA <=> ADP + Orthophosphate + Succinyl-CoA (R00405, EC 6.2.1.5). Catalysed by succinyl-CoA synthetase alpha subunit: sucD (CFAEC_11195); succinyl-CoA synthetase beta subunit: sucC (CFAEC_11200).
  2-Hydroxybutanoic acid <=> 2-Oxobutanoate. 2-Hydroxybutanoic acid + NAD+ <=> 2-Oxobutanoate + NADH + H+ (R01000, EC 1.1.1.27). Catalysed by L-lactate dehydrogenase: ldhA (CFAEC_12830).

## Modules complete in this genome
  Propanoyl-CoA metabolism, propanoyl-CoA => succinyl-CoA (M00741)
  Methylcitrate cycle (M00982)
